L-alanine degradation via transaminase pathway in Pachysolen tannophilus NRRL Y-2460

Class: Amino-acid degradation. Proteins placed by automatic annotation (unreviewed entries).

Other members. Genes: PACTADRAFT_49484 (A0A1E4TWF3)
